One subsystem of EMBL GEMs Chryseobacterium daeguense DSM 19388, a genome-scale metabolic model of Chryseobacterium daeguense DSM 19388: 5 reactions and 7 genes.
The model file names no subsystems; reactions are grouped by the subsystem or pathway that their identifiers have in BiGG, VMH, KEGG or MetaCyc, so a group may be only a fragment of its pathway.

- L-Malate + NADP+ → CO2 + NADPH + Pyruvate in the cytosol. Malic enzyme (NADP) (EC 1.1.1.40), encoded by WP_027380181.1.
- H2O + Diphosphate → H+ + 2 Phosphate in the cytosol. Inorganic diphosphatase (EC 3.6.1.1), encoded by WP_027378622.1 or WP_027379767.1 or WP_027380131.1.
- H2O + Inorganic triphosphate → H+ + Phosphate + Diphosphate in the cytosol. Inorganic triphosphatase (EC 3.6.1.25), encoded by WP_027378622.1 or WP_027379767.1.
- CO2 + H2O + Phosphoenolpyruvate → H+ + Oxaloacetate + Phosphate in the cytosol. Phosphoenolpyruvate carboxylase (EC 4.1.1.31), encoded by WP_027378466.1.
- ATP + Oxaloacetate → ADP + CO2 + Phosphoenolpyruvate in the cytosol. Phosphoenolpyruvate carboxykinase (EC 4.1.1.49), encoded by WP_027380377.1 or WP_027380706.1.

Subsystem: Anaplerotic Reactions